KBase model GCF_001042715.1: D-Glutamine and D-glutamate metabolism
Organism: Andreesenella acetica
3 reactions and 3 genes.
The model file names no subsystems; reactions are grouped by the subsystem or pathway that their identifiers have in BiGG, VMH, KEGG or MetaCyc, so a group may be only a fragment of its pathway.

- ATP + L-Alanine + UDP-MurNAc → ADP + Phosphate + H+ + UDP-N-acetylmuramoyl-L-alanine in the cytosol. UDP-N-acetylmuramate:L-alanine ligase (ADP-forming) (EC 6.3.2.8), encoded by CACET_RS00495. KEGG R03193.
- ATP + D-Glutamate + UDP-N-acetylmuramoyl-L-alanine → ADP + Phosphate + H+ + UDP-N-acetylmuramoyl-L-alanyl-D-glutamate in the cytosol. UDP-N-acetylmuramoyl-L-alanine:D-glutamate ligase(ADP-forming) (EC 6.3.2.9), encoded by CACET_RS10675. KEGG R02783.
- L-Glutamate ⇌ D-Glutamate in the cytosol. glutamate racemase (EC 5.1.1.3), encoded by CACET_RS03715. KEGG R00260.